Glycerophospholipid metabolism in Aquipluma nitroreducens

Class: Membrane lipid metabolism. Proteins placed by automatic annotation (unreviewed entries).

Member: glycerol-3-phosphate dehydrogenase [NAD(P)(+)] (EC 1.1.1.94); glycerol-3-phosphate dehydrogenase (NAD(+)) (EC 1.1.1.8). Genes: gpsA (AQPE_3508, A0A5K7SCK9)
  sn-glycerol 3-phosphate + NAD(+) = dihydroxyacetone phosphate + NADH + H(+) [RHEA:11092]
  sn-glycerol 3-phosphate + NADP(+) = dihydroxyacetone phosphate + NADPH + H(+) [RHEA:11096]
